Ribosome - Rhodococcus coprophilus
KEGG pathway rcr03010
Organism: Rhodococcus coprophilus (Prokaryotes > Bacteria > Actinomycetota > Rhodococcus)
Derived from the reference map by orthology, which does not show that the pathway is active here.
Class: Genetic Information Processing > Translation

[Genes]
  NCTC10994_00277: 16S ribosomal RNA [K01977]
  NCTC10994_01161: 16S ribosomal RNA [K01977]
  NCTC10994_02237: 16S ribosomal RNA [K01977]
  NCTC10994_02413: 16S ribosomal RNA [K01977]
  NCTC10994_00278: 23S ribosomal RNA [K01980]
  NCTC10994_01160: 23S ribosomal RNA [K01980]
  NCTC10994_02236: 23S ribosomal RNA [K01980]
  NCTC10994_02412: 23S ribosomal RNA [K01980]
  NCTC10994_00279: 5S ribosomal RNA [K01985]
  NCTC10994_01159: 5S ribosomal RNA [K01985]
  NCTC10994_02235: 5S ribosomal RNA [K01985]
  NCTC10994_02411: 5S ribosomal RNA [K01985]
  rpsA (NCTC10994_00234): 30S ribosomal protein S1 [K02945]
  rpsB (NCTC10994_00971): 30S ribosomal protein S2 [K02967]
  rpsC (NCTC10994_03727): 30S ribosomal protein S3 [K02982]
  rpsD (NCTC10994_03749): 30S ribosomal protein S4 [K02986]
  rpsE (NCTC10994_03738): 30S ribosomal protein S5 [K02988]
  rpsF (NCTC10994_02697): 30S ribosomal protein S6 [K02990]
  rpsG (NCTC10994_03666): 30S ribosomal protein S7 [K02992]
  rpsH (NCTC10994_03735): 30S ribosomal protein S8 [K02994]
  rpsI (NCTC10994_03770): 30S ribosomal protein S9 [K02996]
  rpsJ (NCTC10994_03720): 30S ribosomal protein S10 [K02946]
  rpsK (NCTC10994_03748): 30S ribosomal protein S11 [K02948]
  rpsL (NCTC10994_03665): 30S ribosomal protein S12 [K02950]
  rpsM (NCTC10994_03747): 30S ribosomal protein S13 [K02952]
  rpsN (NCTC10994_02421): 30S ribosomal protein S14 [K02954]
  rpsN1 (NCTC10994_03734): 30S ribosomal protein S14 [K02954]
  rpsO (NCTC10994_00887): 30S ribosomal protein S15 [K02956]
  rpsP (NCTC10994_01000): 30S ribosomal protein S16 [K02959]
  rpsQ (NCTC10994_03730): 30S ribosomal protein S17 [K02961]
  rpsR1 (NCTC10994_01687): 30S ribosomal protein S18 [K02963]
  rpsR (NCTC10994_02699): 30S ribosomal protein S18 [K02963]
  rpsS (NCTC10994_03725): 30S ribosomal protein S19 [K02965]
  rpsT (NCTC10994_04115): 30S ribosomal protein S20 [K02968]
  rplA (NCTC10994_03627): 50S ribosomal protein L1 [K02863]
  rplB (NCTC10994_03724): 50S ribosomal protein L2 [K02886]
  rplC (NCTC10994_03721): 50S ribosomal protein L3 [K02906]
  rplD (NCTC10994_03722): 50S ribosomal protein L4 [K02926]
  rplE (NCTC10994_03733): 50S ribosomal protein L5 [K02931]
  rplF (NCTC10994_03736): 50S ribosomal protein L6 [K02933]
  rplI (NCTC10994_02700): 50S ribosomal protein L9 [K02939]
  rplJ (NCTC10994_03628): 50S ribosomal protein L10 [K02864]
  rplK (NCTC10994_03626): 50S ribosomal protein L13 [K02867]
  rplL (NCTC10994_03629): 50S ribosomal protein L7/L12 [K02935]
  rplM (NCTC10994_03769): 50S ribosomal protein L13 [K02871]
  rplN (NCTC10994_03731): 50S ribosomal protein L14 [K02874]
  rplO (NCTC10994_03740): 50S ribosomal protein L15 [K02876]
  rplP (NCTC10994_03728): 50S ribosomal protein L16 [K02878]
  rplQ (NCTC10994_03751): 50S ribosomal protein L17 [K02879]
  rplR (NCTC10994_03737): 50S ribosomal protein L18 [K02881]
  rplS (NCTC10994_00993): 50S ribosomal protein L19 [K02884]
  rplT (NCTC10994_00260): 50S ribosomal protein L20 [K02887]
  rplU (NCTC10994_01038): 50S ribosomal protein L21 [K02888]
  rplV (NCTC10994_03726): 50S ribosomal protein L22 [K02890]
  rplW (NCTC10994_03723): 50S ribosomal protein L23 [K02892]
  rplX (NCTC10994_03732): 50S ribosomal protein L24 [K02895]
  rplY (NCTC10994_01628): 50S ribosomal protein L25 [K02897]
  rpmA (NCTC10994_01037): 50S ribosomal protein L27 [K02899]
  RpmB (NCTC10994_01020): 50S ribosomal protein L28 [K02902]
  rpmB (NCTC10994_02423): 50S ribosomal protein L28 [K02902]
  rpmC (NCTC10994_03729): 50S ribosomal protein L29 [K02904]
  rpmD (NCTC10994_03739): 50S ribosomal protein L30 [K02907]
  rpmE (NCTC10994_01178): 50S ribosomal protein L31 [K02909]
  rpmE2 (NCTC10994_02425): 50S ribosomal protein L31 [K02909]
  rpmF1 (NCTC10994_01012): 50S ribosomal protein L32 [K02911]
  rpmF (NCTC10994_02426): 50S ribosomal protein L32 [K02911]
  rpmG_1 (NCTC10994_02422): 50S ribosomal protein L33 [K02913]
  rpmG_2 (NCTC10994_03620): 50S ribosomal protein L33 [K02913]
  rpmI (NCTC10994_00259): 50S ribosomal protein L35 [K02916]
  rpmJ_1 (NCTC10994_02420): 50S ribosomal protein L36 [K02919]
  rpmJ_2 (NCTC10994_03746): 50S ribosomal protein L36 [K02919]
